# Protein homeostasis > ubiquitin-proteasome system > ubiquitin-fold protein conjugation > Cullin-based ubiquitylation complexes

Organism: Lupinus albus
Source: MapMan bin assignment (PLAZA 5.0)

Protein homeostasis > ubiquitin-proteasome system > ubiquitin-fold protein conjugation > Cullin-based ubiquitylation complexes > SKP1-CUL1-FBX (SCF) E3 ubiquitin ligase complexes (108):
- Lalb_Chr14g0368481
- Lalb_Chr07g0190871
- Lalb_Chr01g0005601
- Lalb_Chr21g0306291
- Lalb_Chr15g0090111
- Lalb_Chr11g0065391
- Lalb_Chr18g0045911
- Lalb_Chr01g0004851
- Lalb_Chr17g0344231
- Lalb_Chr12g0209141
- Lalb_Chr23g0277691
- Lalb_Chr10g0096491
- Lalb_Chr18g0058531
- Lalb_Chr12g0207441
- Lalb_Chr10g0102481
- Lalb_Chr13g0303721
- Lalb_Chr20g0114481
- Lalb_Chr18g0055311
- Lalb_Chr25g0278701
- Lalb_Chr18g0057181
- Lalb_Chr03g0041721
- Lalb_Chr20g0119291
- Lalb_Chr07g0185731
- Lalb_Chr10g0096881
- Lalb_Chr20g0120651
- Lalb_Chr09g0334241
- Lalb_Chr15g0089091
- Lalb_Chr04g0253081
- Lalb_Chr02g0143401
- Lalb_Chr02g0154961
- Lalb_Chr20g0119471
- Lalb_Chr17g0338731
- Lalb_Chr15g0086751
- Lalb_Chr13g0300781
- Lalb_Chr11g0066321
- Lalb_Chr01g0003101
- Lalb_Chr02g0142411
- Lalb_Chr20g0108501
- Lalb_Chr05g0213421
- Lalb_Chr17g0339731
- Lalb_Chr06g0175081
- Lalb_Chr16g0391441
- Lalb_Chr18g0044251
- Lalb_Chr19g0135761
- Lalb_Chr11g0065581
- Lalb_Chr07g0177651
- Lalb_Chr14g0366951
- Lalb_Chr11g0066051
- Lalb_Chr16g0380381
- Lalb_Chr23g0277311
- Lalb_Chr06g0164971
- Lalb_Chr17g0337021
- Lalb_Chr01g0018111
- Lalb_Chr18g0061171
- Lalb_Chr04g0258341
- Lalb_Chr08g0236591
- Lalb_Chr20g0122281
- Lalb_Chr09g0327461
- Lalb_Chr08g0241301
- Lalb_Chr16g0391451
- Lalb_Chr08g0237261
- Lalb_Chr04g0264041
- Lalb_Chr13g0293451
- Lalb_Chr02g0141321
- Lalb_Chr17g0339551
- Lalb_Chr16g0387961
- Lalb_Chr11g0065331
- Lalb_Chr13g0297731
- Lalb_Chr08g0242131
- Lalb_Chr21g0306781
- Lalb_Chr17g0347811
- Lalb_Chr09g0334231
- Lalb_Chr05g0212221
- Lalb_Chr04g0264621
- Lalb_Chr22g0357521
- Lalb_Chr15g0082501
- Lalb_Chr05g0215571
- Lalb_Chr20g0117841
- Lalb_Chr03g0032351
- Lalb_Chr16g0378591
- Lalb_Chr11g0065361
- Lalb_Chr04g0249291
- Lalb_Chr22g0354901
- Lalb_Chr04g0261791
- Lalb_Chr15g0087251
- Lalb_Chr21g0318461
- Lalb_Chr06g0163831
- Lalb_Chr19g0136491
- Lalb_Chr20g0123431
- Lalb_Chr17g0341671
- Lalb_Chr05g0213321
- Lalb_Chr12g0196521
- Lalb_Chr16g0377421
- Lalb_Chr18g0055981
- Lalb_Chr10g0093051
- Lalb_Chr20g0118311
- Lalb_Chr10g0092641
- Lalb_Chr09g0321561
- Lalb_Chr10g0106151
- Lalb_Chr12g0201651
- Lalb_Chr17g0347821
- Lalb_Chr04g0257001
- Lalb_Chr19g0130721
- Lalb_Chr23g0277711
- Lalb_Chr03g0028791
- Lalb_Chr08g0240891
- Lalb_Chr15g0090861
- Lalb_Chr24g0396391

Protein homeostasis > ubiquitin-proteasome system > ubiquitin-fold protein conjugation > Cullin-based ubiquitylation complexes > CUL3-BTB E3 ubiquitin ligase complexes (49):
Lalb_Chr12g0209671, Lalb_Chr20g0122871, Lalb_Chr15g0084531, Lalb_Chr05g0220421, Lalb_Chr14g0364811, Lalb_Chr13g0291161, Lalb_Chr10g0105811, Lalb_Chr15g0076121, Lalb_Chr09g0323561, Lalb_Chr09g0323521, Lalb_Chr11g0066071, Lalb_Chr05g0213561, Lalb_Chr18g0047321, Lalb_Chr01g0018261, Lalb_Chr16g0389231, Lalb_Chr17g0342201, Lalb_Chr07g0183171, Lalb_Chr08g0241291, Lalb_Chr18g0060461, Lalb_Chr16g0389161, Lalb_Chr06g0163111, Lalb_Chr21g0306581, Lalb_Chr02g0142901, Lalb_Chr24g0401991, Lalb_Chr12g0202031,
Lalb_Chr02g0159661, Lalb_Chr17g0347431, Lalb_Chr09g0323531, Lalb_Chr09g0329331, Lalb_Chr18g0050111, Lalb_Chr08g0231341, Lalb_Chr06g0165221, Lalb_Chr02g0145061, Lalb_Chr01g0001611, Lalb_Chr15g0090351, Lalb_Chr05g0213651, Lalb_Chr18g0053041, Lalb_Chr11g0066221, Lalb_Chr20g0115321, Lalb_Chr04g0261661, Lalb_Chr11g0069801, Lalb_Chr21g0308111, Lalb_Chr16g0378821, Lalb_Chr21g0306761, Lalb_Chr18g0044271, Lalb_Chr05g0225941, Lalb_Chr03g0024921, Lalb_Chr17g0340591, Lalb_Chr16g0385851

Protein homeostasis > ubiquitin-proteasome system > ubiquitin-fold protein conjugation > Cullin-based ubiquitylation complexes > CUL4-DDB1 E3 ubiquitin ligase complexes (14):
Lalb_Chr02g0143541, Lalb_Chr05g0211431, Lalb_Chr05g0224261, Lalb_Chr07g0185651, Lalb_Chr12g0205341, Lalb_Chr16g0390531, Lalb_Chr17g0347231, Lalb_Chr18g0055391, Lalb_Chr20g0109651, Lalb_Chr20g0113511, Lalb_Chr20g0117891, Lalb_Chr23g0270111, Lalb_Chr24g0394411, Lalb_Chr25g0286351

Identifier: 19.2.2.8
Parent bin: Protein homeostasis > ubiquitin-proteasome system > ubiquitin-fold protein conjugation
Child terms with annotated genes: Protein homeostasis > ubiquitin-proteasome system > ubiquitin-fold protein conjugation > Cullin-based ubiquitylation complexes > SKP1-CUL1-FBX (SCF) E3 ubiquitin ligase complexes (108); Protein homeostasis > ubiquitin-proteasome system > ubiquitin-fold protein conjugation > Cullin-based ubiquitylation complexes > CUL3-BTB E3 ubiquitin ligase complexes (49); Protein homeostasis > ubiquitin-proteasome system > ubiquitin-fold protein conjugation > Cullin-based ubiquitylation complexes > CUL4-DDB1 E3 ubiquitin ligase complexes (14)
